L-tryptophan biosynthesis in Plantibacter flavus

Class: Amino-acid biosynthesis. Proteins placed by automatic annotation (unreviewed entries).

Sub-pathway: L-tryptophan from chorismate
Step 2 of 5: anthranilate phosphoribosyltransferase (EC 2.4.2.18). Genes: trpD (EDD42_2044, A0A3N2C371)
  N-(5-phospho-beta-D-ribosyl)anthranilate + diphosphate = 5-phospho-alpha-D-ribose 1-diphosphate + anthranilate [RHEA:11768]
Step 3 of 5: phosphoribosylanthranilate isomerase (EC 5.3.1.24). Genes: trpF (EDD42_2943, A0A3N2C5R3)
  N-(5-phospho-beta-D-ribosyl)anthranilate = 1-(2-carboxyphenylamino)-1-deoxy-D-ribulose 5-phosphate [RHEA:21540]
Step 4 of 5: indole-3-glycerol-phosphate synthase (EC 4.1.1.48). Genes: EDD42_1953 (A0A3N2C303)
  1-(2-carboxyphenylamino)-1-deoxy-D-ribulose 5-phosphate + H(+) = (1S,2R)-1-C-(indol-3-yl)glycerol 3-phosphate + CO2 + H2O [RHEA:23476]
Step 5 of 5: tryptophan synthase (EC 4.2.1.20). Genes: trpA (EDD42_1955, A0A3N2C2Z3), trpB (EDD42_1954, A0A3N2C3K9)
  (1S,2R)-1-C-(indol-3-yl)glycerol 3-phosphate + L-serine = D-glyceraldehyde 3-phosphate + L-tryptophan + H2O [RHEA:10532]
